One subsystem of AGORA2 Mycobacterium avium 104, a genome-scale metabolic model of Mycobacterium avium 104, version 2.01: 4 reactions and 6 genes.
Reactions are grouped by the subsystem they have in other AGORA2 strains.

1. D-glycero-D-manno-heptose 1,7-bisphosphate phosphatase, EC 3.1.3.82, 3.1.3.83
   D-Glycero-D-manno-heptose 1,7-bisphosphate + H2O → D-Glycero-D-manno-heptose 1-phosphate + phosphate  (cytoplasm)
   Genes: MAV_RS05345 or MAV_RS19595

2. heptosyltransferase II (LPS core synthesis), EC 2.4.1.-
   ADP-L-glycero-D-manno-heptose + heptosyl-kdo2-lipidA → ADP + H+ + heptosyl-heptosyl-kdo2-lipidA  (cytoplasm)
   Genes: MAV_RS19615

3. 3-deoxy-manno-octulosonate cytidylyltransferase, EC 2.7.7.38
   CTP + 3-Deoxy-D-manno-2-octulosonate → CMP-3-deoxy-D-manno-octulosonate + Diphosphate  (cytoplasm)
   Genes: WP_003875107.1 or MAV_RS17880

4. dTDP-4-dehydrorhamnose reductase, reversible, EC 1.1.1.133
   dTDP-4-dehydro-6-deoxy-L-mannose(2-) + H+ + NADPH ⇌ dTDP-L-rhamnose + NADP+  (cytoplasm)
   Genes: MAV_RS20300 or MAV_RS20300

Subsystem: Lipopolysaccharide biosynthesis